Integrated stress response (ISR) signaling pathway - Jeotgalibaca arthritidis
KEGG pathway jar04156
Organism: Jeotgalibaca arthritidis (Prokaryotes > Bacteria > Bacilli > Jeotgalibaca)
Derived from the reference map by orthology, which does not show that the pathway is active here.
Class: Cellular Processes > Cell growth and death

Genes:
  G7057_05230: tRNA-Met [K14230]
  G7057_05250: tRNA-Ile [K14230]
  G7057_05255: tRNA-Met [K14230]
  G7057_11745: tRNA-Met [K14230]
  dnaK (G7057_10595): molecular chaperone DnaK [K04043]
  groL (G7057_06965): chaperonin GroEL [K04077; EC 5.6.1.7]
